A KEGG organism pathway
Organism: Vibrio fluvialis (Prokaryotes > Bacteria > other Gammaproteobacteria > Vibrio)
Derived from the reference map by orthology, which does not show that the pathway is active here.
Only part of this genome's gene assignments is listed here.

Reactions:
1-Hydroxymethylnaphthalene => 1-Naphthaldehyde. 1-Hydroxymethylnaphthalene + NAD+ <=> 1-Naphthaldehyde + NADH + H+ (R06917, EC 1.1.1.1). Catalysed by S-(hydroxymethyl)glutathione dehydrogenase / alcohol dehydrogenase: AL536_16730; acetaldehyde dehydrogenase / alcohol dehydrogenase: AL536_10420; alcohol dehydrogenase: AL536_05295.
(2-Naphthyl)methanol => 2-Naphthaldehyde. (2-Naphthyl)methanol + NAD+ <=> 2-Naphthaldehyde + NADH + H+ (R06927, EC 1.1.1.1). Catalysed by S-(hydroxymethyl)glutathione dehydrogenase / alcohol dehydrogenase: AL536_16730; acetaldehyde dehydrogenase / alcohol dehydrogenase: AL536_10420; alcohol dehydrogenase: AL536_05295.

This pathway is Naphthalene degradation - Vibrio fluvialis.
KEGG pathway vfl00626
Class: Metabolism > Xenobiotics biodegradation and metabolism
